SLC25A38: predicted functional interactions
Reactome functional interaction network. Organism: Homo sapiens.

SLC25A38 has a predicted functional interaction (classifier score) with IBA57 (0.88), SLC25A39 (0.90), TMEM14C (0.88).